AMPK regulation of mammary milk protein synthesis
Bos taurus pathway, WikiPathways WP5492
This pathway was inferred from Homo sapiens pathway WP5492.gpml (WP5492_r140849) with a 86.0% conversion rate.
Classified as: adenosine monophosphate-activated protein kinase (AMPK) signaling pathway; mammary gland epithelial cell

"AMPK regulates mammary milk protein synthesis: mTORC1 is the master regulator that controls milk protein synthesis in the mammary gland through 4EBP1 and S6K1. AMPK directly inhibits mTORC1 through the phosphorylation of raptor at Ser 792. AMPK also decreases mTOR activity through the phosphorylation of TSC2 (a negative mTORC1 regulator) at Ser1345. The genes encoding as1-casein (CSN1S1), β-casein (CSN2) and κ-casein (CSN3) are also decreased with the activation of AMPK."

Derived from Figure 4 in https://pmc.ncbi.nlm.nih.gov/articles/PMC7332552.

Steps of the pathway (the order is not curated; it follows the arrows of the diagram):
1. Alpha; Beta; Gamma (PRKAA1:PRKAA2:PRKAB1:PRKAB2:PRKAG1:PRKAG2:PRKAG3 complex) -> TSC2
2. Alpha; Beta; Gamma (PRKAA1:PRKAA2:PRKAB1:PRKAB2:PRKAG1:PRKAG2:PRKAG3 complex) -| RPTOR:MTOR:MLST8 complex
3. Alpha; Beta; Gamma (PRKAA1:PRKAA2:PRKAB1:PRKAB2:PRKAG1:PRKAG2:PRKAG3 complex) -> EEF2K
4. Alpha; Beta; Gamma (PRKAA1:PRKAA2:PRKAB1:PRKAB2:PRKAG1:PRKAG2:PRKAG3 complex) -| (CSN1S1, CSN2, CSN3)
5. TSC2 -| RHEB
6. RHEB -> RPTOR:MTOR:MLST8 complex
7. RPTOR:MTOR:MLST8 complex -| MTOR
8. RPTOR:MTOR:MLST8 complex -> RPS6KB1
9. MTOR -| EIF4E:EIF4G1:EIF4A2 complex
10. EIF4E:EIF4G1:EIF4A2 complex -> (CSN1S1, CSN2, CSN3)
11. RPS6KB1 -| EEF2K
12. EEF2K -| EEF2
13. EEF2 -> (CSN1S1, CSN2, CSN3)

Gene products (21): PRKAA1, PRKAA2, PRKAB1, PRKAB2, PRKAG1, PRKAG2, PRKAG3, RPTOR, MTOR, MLST8, EIF4E, EIF4G1, EIF4A2, TSC2, RHEB, RPS6KB1, EEF2K, EEF2, CSN1S1, CSN2, CSN3

Diagram labels: Activated AMPK; mTORC1; Lysosome; Milk proteins
Notes on components:
- MTOR: "4EBP1" in source
- EIF4A2: "EIF4A" in source
References:
- Wu Z et al. (2020) Current Evidences and Future Perspectives for AMPK in the Regulation of Milk Production and Mammary Gland Biology. Front Cell Dev Biol. PMID 32671074